Organism: Triticum dicoccoides

Inferred computationally, by protein orthology, from the curated rice pathway; names of forms and residue numbers follow that pathway's proteins.

Steps in order:

1. L-Glu converts to NAcGlu
Equation: L-Glu + Ac-CoA => NAcGlu + CoA-SH
Location: plastid stroma
Catalysed by: Homologues of Aminoacid-N-acetyltransferase, L-glutamate N-acetyltransferase activity, acting on acetyl-CoA as donor (EC 2.3.1.1)
Where:
  L-Glu = L-glutamate(1-)
  Ac-CoA = acetyl-CoA(4-)
  NAcGlu = N-acetyl-L-glutamic acid
  CoA-SH = coenzyme A(4-)
  Homologues of Aminoacid-N-acetyltransferase = any of LOC119330269, TRIDC7BG021660
Next: step 2

2. Conversion of NAcGlu to N-acetylglutamyl phosphate
Equation: NAcGlu + ATP => N-acetylglutamyl-phosphate + ADP
Location: plastid stroma
Catalysed by: Homologues of acetylglutamate kinase, acetylglutamate kinase activity (EC 2.7.2.8)
Where:
  N-acetylglutamyl-phosphate = N-acetyl-L-gamma-glutamyl phosphate
  Homologues of acetylglutamate kinase = any of LOC119317366, TRIDC6BG045480
Next: step 3

3. Conversion of N-acetylglutamyl phosphate to N-acetyl-L-glutamate-5-semialdehyde
Equation: N-acetylglutamyl-phosphate + NADPH => N-acetyl-L-glutamate 5-semialdehyde + NADP+ + Pi
Location: plastid stroma
Catalysed by: Homologues of N-acetyl-gamma-glutamyl-phosphate reductase, N-acetyl-gamma-glutamyl-phosphate reductase (NADP+) activity (EC 1.2.1.38)
Where:
  N-acetyl-L-glutamate 5-semialdehyde = 2-acetamido-5-oxopentanoic acid
  Homologues of N-acetyl-gamma-glutamyl-phosphate reductase = any of LOC119286622, LOC119295128
Next: step 4

4. Conversion of L-Glu to N-acetyl-L-ornithine
Equation: L-Glu + N-acetyl-L-glutamate 5-semialdehyde => N-acetyl-L-ornithine + 2OG
Location: plastid stroma
Catalysed by: Homologues of acetylornithine transaminase, aspartate-semialdehyde dehydrogenase (NADP+) activity (EC 1.2.1.11)
Where:
  N-acetyl-L-ornithine = N(2)-acetyl-L-ornithine
  2OG = 2-oxoglutarate(2-)
  Homologues of acetylornithine transaminase = any of TRIDC1AG010000, TRIDC1BG012850
Next: step 5
Leads on, in another pathway, to: Synthesis of L-Ornithine catalyzed by acetyltransferase

5. Synthesis of L-Ornithine catalyzed by deacetylase
Equation: N-acetyl-L-ornithine + H2O => L-Orn + CH3COO-
Location: plastid stroma
Catalysed by: Homologues of Acetylornithine deacetylase, acetylornithine deacetylase activity (EC 3.5.1.16)
Where:
  L-Orn = L-ornithinium(1+)
  CH3COO- = acetic acid
  Homologues of Acetylornithine deacetylase = any of LOC119317482, LOC119323625
Leads on, in another pathway, to: ornithine carbamoyltransferase; Conversion of L-Ornithine to L-citrulline; ornithine carbamoyltransferase (L-ornithine to L-citrulline)

Members (10): LOC119286622, LOC119295128, LOC119317366, LOC119317482, LOC119323625, LOC119330269, TRIDC1AG010000, TRIDC1BG012850, TRIDC6BG045480, TRIDC7BG021660

Pathway: Ornithine biosynthesis
Plant Reactome R-TDI-1119539; GO: L-ornithine biosynthetic process (GO:0006592)

Part of: Amino acid biosynthesis